Energy Metabolism in Pedobacter psychrophilus CCM 8644
Subsystem of EMBL GEMs Pedobacter psychrophilus CCM 8644, a genome-scale metabolic model of Pedobacter psychrophilus CCM 8644. It holds 3 reactions and 1 gene.
The model file names no subsystems; reactions are grouped by the subsystem or pathway that their identifiers have in BiGG, VMH, KEGG or MetaCyc, so a group may be only a fragment of its pathway.

1. Quinon:iron(III) oxidoreductase (FERIRDe)
   2 Fe3+ [extracellular space] + Ubiquinol [cytosol] -> 2 Fe2+ [extracellular space] + 2 H+ [extracellular space] + Ubiquinone [cytosol]

2. Flavodoxin : nadp reductase (FLNDPR2r)
   2 Flavodoxin reduced + H+ + NADH + 2 NADP+ <-> 2 Flavodoxin semi oxidized + NAD+ + 2 NADPH  (cytosol)

3. NADH dehydrogenase (NADHDH)
   3 H+ [cytosol] + NADH [cytosol] + Ubiquinone [cytosol] -> NAD+ [cytosol] + 2 H+ [extracellular space] + Ubiquinol [cytosol]
   Genes: WP_068823194.1